Organism: Mus musculus (translated from human by orthology)
Evidence: text mining, prediction, high-throughput screens or automatic expansion of pathway diagrams; not curated as such by hand

Text-mined or predicted regulation:
1. Transcription factors without a cited paper, each regulates transcription of [this gene product]: Ets1, Fos, Foxa1, Gata3, Hnf4a [PAZAR, DoRothEA confidence D]; Sp2 [ARACNe-GTEx, ReMap, DoRothEA confidence C]

Target: Usp16
Identifier: Q99LG0
Protein name: Ubiquitin carboxyl-terminal hydrolase 16